FMN biosynthesis in Streptomyces hainanensis

Class: Cofactor biosynthesis. Proteins placed by automatic annotation (unreviewed entries).

Sub-pathway: FMN from riboflavin (ATP route)
Step 1 of 1: riboflavin kinase (EC 2.7.1.26); FAD synthase (EC 2.7.7.2). Genes: E1283_31195 (A0A4R4SQ95)
  riboflavin + ATP = FMN + ADP + H(+) [RHEA:14357]
  FMN + ATP + H(+) = FAD + diphosphate [RHEA:17237]
